EMBL GEMs Phycicoccus dokdonensis DSM 22329: Nitrogen metabolism
Organism: Phycicoccus dokdonensis DSM 22329
4 reactions and 3 genes.
The model file names no subsystems; reactions are grouped by the subsystem or pathway that their identifiers have in BiGG, VMH, KEGG or MetaCyc, so a group may be only a fragment of its pathway.

reaction | equation | compartment | EC | gene rule | PMID
Allantoinase | Allantoin + H2O => Allantoate + H+ | cytosol | 3.5.2.5 | WP_091788135.1 | -
Carbamate kinase | ATP + CO2 + Ammonium <=> ADP + Carbamoyl phosphate + 2 H+ | cytosol | 2.7.2.2 | WP_091784933.1 | -
GLYCL 2 | CO2 + 5,10-Methylenetetrahydrofolate + Nicotinamide adenine dinucleotide - reduced + Ammonium => Glycine + Nicotinamide adenine dinucleotide + 5,6,7,8-Tetrahydrofolate | cytosol | 2.1.2.10 | WP_091780596.1 | -
Ureidoglycolate hydrolase | 2 H+ + H2O + (-)-Ureidoglycolate => CO2 + Glyoxylate + 2 Ammonium | cytosol | 3.5.3.19 | - | -

Genes: WP_091788135.1, WP_091784933.1, WP_091780596.1